Organism: Anaerohalosphaera lusitana. Proteins placed by automatic annotation (unreviewed entries).

Sub-pathway: pyridoxine 5'-phosphate from D-erythrose 4-phosphate
Step 5 of 5: pyridoxine 5'-phosphate synthase (EC 2.6.99.2). Genes: pdxJ (STSP2_02952, A0A1U9NPJ0)
  3-amino-2-oxopropyl phosphate + 1-deoxy-D-xylulose 5-phosphate = pyridoxine 5'-phosphate + phosphate + 2 H2O + H(+) [RHEA:15265]

Pathway: pyridoxine 5'-phosphate biosynthesis (cofactor biosynthesis) in Anaerohalosphaera lusitana.
